EMBL GEMs Desulfuromonas soudanensis WTL: Membrane Metabolism
Organism: Desulfuromonas soudanensis WTL
9 reactions and 1 gene.
The model file names no subsystems; reactions are grouped by the subsystem or pathway that their identifiers have in BiGG, VMH, KEGG or MetaCyc, so a group may be only a fragment of its pathway.

1. FASm220
   3 H+ + (S)-Methylmalonyl-CoA + 2 NADPH + Arachidic acid => CO2 + CoA + H2O + 2 NADP+ + Methyl behenic acid  (cytosol)
   Genes: WP_053551409.1

2. FASm240
   3 H+ + (S)-Methylmalonyl-CoA + 2 NADPH + Methyl behenic acid => CO2 + CoA + H2O + 2 NADP+ + Dimethyl lignoceric acid  (cytosol)
   Genes: WP_053551409.1

3. FASm260
   3 H+ + (S)-Methylmalonyl-CoA + 2 NADPH + Dimethyl lignoceric acid => CO2 + CoA + H2O + 2 NADP+ + Tri-methyl hexacosanoate  (cytosol)
   Genes: WP_053551409.1

4. FASm280
   3 H+ + (S)-Methylmalonyl-CoA + 2 NADPH + Tri-methyl hexacosanoate => CO2 + CoA + H2O + 2 NADP+ + Tetra-methyl octacosanoate  (cytosol)
   Genes: WP_053551409.1

5. PDIMAS
   2 H+ + 2 Tetra-methyl octacosanoate + Phthiocerol A => 2 H2O + Phthiocerol dimycocerosate A (Mtb)  (cytosol)

6. PREPTHS
   14 H+ + 2 Malonyl-CoA + 2 (S)-Methylmalonyl-CoA + 10 NADPH + Eicosanoyl-ACP (n-C20:0) => 2 CO2 + 4 CoA + 5 H2O + 10 NADP+ + Phthiocerol precursor bound ACP  (cytosol)

7. PREPHACPH
   H2O + Phthiocerol precursor bound ACP => Acyl carrier protein + H+ + Phthiocerol precursor  (cytosol)

8. PHTHDLS
   H+ + Phthiocerol precursor => CO2 + Phthiodolone  (cytosol)

9. PHTHS
   S-Adenosyl-L-methionine + NADPH + Phthiodolone => S-Adenosyl-L-homocysteine + NADP+ + Phthiocerol A  (cytosol)